Protein ubiquitination in Nakaseomyces glabratus CBS 138

Class: Protein modification. Proteins placed by automatic annotation (unreviewed entries).

Other members. Genes: RBX1 (CAGL0E01567g, B4UMZ3), CBF3D (CAGL0M01364g, F2Z631), CAGL0M01606g (Q6FK30), CAGL0L01947g (Q6FLP0), CAGL0K06303g (Q6FMP7), RSP5 (CAGL0K02255g, Q6FN71), CAGL0K00319g (Q6FNF6), CAGL0J09108g (Q6FNT9), CAGL0H09350g (Q6FRD9), CAGL0H02651g (Q6FS84), CAGL0G03553g (Q6FTC6), CAGL0E02299g (Q6FVF5), CAGL0D03344g (Q6FW32), CAGL0D02772g (Q6FW58)
